Lysine biosynthesis in Actinomyces urinae Marseille P2225
Subsystem of EMBL GEMs Actinomyces urinae Marseille P2225, a genome-scale metabolic model of Actinomyces urinae Marseille P2225. It holds 3 reactions and 1 gene.
The model file names no subsystems; reactions are grouped by the subsystem or pathway that their identifiers have in BiGG, VMH, KEGG or MetaCyc, so a group may be only a fragment of its pathway.

1. L-2,3,4,5-tetrahydrodipicolinate N2-acetyltransferase, EC 2.3.1.89
   Acetyl-CoA + H2O + 2,3,4,5-Tetrahydrodipicolinate => CoA + N-Acetyl-L-2-amino-6-oxopimelate  (cytosol)
   Genes: WP_072342391.1

2. E N-acetyl-L,L-diaminopimelate aminotransferase, EC 2.6.1.-
   L-Glutamate + N-Acetyl-L-2-amino-6-oxopimelate <=> 2-Oxoglutarate + N6-Acetyl-LL-2,6-diaminoheptanedioate  (cytosol)

3. N-acetyl-L,L-diaminopimelate deacetylase, EC 3.5.1.47
   H2O + N6-Acetyl-LL-2,6-diaminoheptanedioate <=> LL-2,6-Diaminoheptanedioate + Acetate  (cytosol)